Organism: Longibacter salinarum. Proteins placed by automatic annotation (unreviewed entries).

Sub-pathway: UDP from UMP (UMPK route)
Step 1 of 1: UMP kinase (EC 2.7.4.22). Genes: pyrH (CRI94_13575, A0A2A8CWB5)
  UMP + ATP = UDP + ADP [RHEA:24400]

Sub-pathway: CTP from UDP
Step 2 of 2: CTP synthase (glutamine hydrolyzing) (EC 6.3.4.2). Genes: pyrG (CRI94_11550, A0A2A8CX98)
  UTP + L-glutamine + ATP + H2O = CTP + L-glutamate + ADP + phosphate + 2 H(+) [RHEA:26426]
  L-glutamine + H2O = L-glutamate + NH4(+) [RHEA:15889]
  UTP + NH4(+) + ATP = CTP + ADP + phosphate + 2 H(+) [RHEA:16597]

Pathway: CTP biosynthesis via de novo pathway (pyrimidine metabolism) in Longibacter salinarum.
